Organism: Candidatus Sulfurimonas marisnigri. Proteins placed by automatic annotation (unreviewed entries).

Other members. Genes: nifN (HUE87_07920, A0A7S7M085), nifB (HUE87_07710, A0A7S7RPN4)

Pathway: Fe-Mo cofactor biosynthesis (cofactor biosynthesis) in Candidatus Sulfurimonas marisnigri.
